Pathway: Methane metabolism - Stackebrandtia nassauensis
KEGG pathway sna00680
Organism: Stackebrandtia nassauensis (Prokaryotes > Bacteria > Actinomycetota > Stackebrandtia)
Projected from a reference pathway through KEGG orthologs, so not all of it need apply to this organism.
Class: Metabolism > Energy metabolism

Methane is metabolized principally by methanotrophs and methanogens in the global carbon cycle. Methanotrophs consume methane as the only source of carbon, while methanogens produce methane as a metabolic byproduct. Methylotrophs, which are microorganisms that can obtain energy for growth by oxidizing one-carbon compounds, such as methanol and methane, are situated between methanotrophs and methanogens. Methanogens can obtain energy for growth by converting a limited number of substrates to methane under anaerobic conditions. Three types of methanogenic pathways are known: CO2 to methane, methanol to methane, and acetate to methane. Methanogens use 2-mercaptoethanesulfonate (CoM; coenzyme M) as the terminal methyl carrier in methanogenesis and have four enzymes for CoM biosynthesis. Coenzyme B-Coenzyme M heterodisulfide reductase (Hdr), requiring for the final reaction steps of methanogenic pathway, is divided into two types: cytoplasmic HdrABC in most methanogens and membrane-bound HdrED in Methanosarcina species. In methanotrophs and methyltrophs methane is oxidized to form formaldehyde, which is at the diverging point for further oxidation to CO2 for energy source and assimilation for biosynthesis. There are three pathways that convert formaldehyde to C2 or C3 compounds: serine pathway, ribulose monophosphate pathway, and xylulose monophosphate pathway. The first two pathways are found in prokaryotes and the third is found in yeast. As a special case of methylotrophs, various amines can be used as carbon sources in trimethylamine metabolism.

## Formaldehyde assimilation, xylulose monophosphate pathway (module M00344, partly present)
Step 1: Formaldehyde => Glycerone. Reaction R01440. No gene is listed for this step.
Step 2: Glycerone => Glycerone phosphate. ATP + Glycerone <=> ADP + Glycerone phosphate (R01011, EC 2.7.1.29). Catalysed by triose/dihydroxyacetone kinase / FAD-AMP lyase (cyclizing): Snas_4072.
Step 3: Glycerone phosphate <=> D-Fructose 1,6-bisphosphate. D-Fructose 1,6-bisphosphate <=> Glycerone phosphate + D-Glyceraldehyde 3-phosphate (R01068, EC 4.1.2.13). Catalysed by fructose-bisphosphate aldolase, class II: Snas_0244, Snas_6207.
Step 4: D-Fructose 1,6-bisphosphate => D-Fructose 6-phosphate. D-Fructose 1,6-bisphosphate + H2O <=> D-Fructose 6-phosphate + Orthophosphate (R00762, EC 3.1.3.11). Catalysed by fructose-1,6-bisphosphatase II: Snas_1134.

## Serine biosynthesis, glycerate-3P => serine (module M00020, partly present)
Step 1: 3-Phospho-D-glycerate => 3-Phosphonooxypyruvate. 3-Phospho-D-glycerate + NAD+ <=> 3-Phosphonooxypyruvate + NADH + H+ (R01513, EC 1.1.1.95). Catalysed by D-3-phosphoglycerate dehydrogenase / 2-oxoglutarate reductase: Snas_4069, Snas_4312.
Step 2: 3-Phosphonooxypyruvate => O-Phospho-L-serine. O-Phospho-L-serine + 2-Oxoglutarate <=> 3-Phosphonooxypyruvate + L-Glutamate (R04173, EC 2.6.1.52). Catalysed by phosphoserine aminotransferase: Snas_0557.
Step 3: O-Phospho-L-serine => L-Serine. Reaction R00582. No gene is listed for this step.

## Further reactions
Glycine => L-Serine. 5,10-Methylenetetrahydrofolate + Glycine + H2O <=> Tetrahydrofolate + L-Serine (R00945, EC 2.1.2.1). Catalysed by glycine hydroxymethyltransferase: Snas_0231.
2-Phospho-D-glycerate <=> Phosphoenolpyruvate. 2-Phospho-D-glycerate <=> Phosphoenolpyruvate + H2O (R00658, EC 4.2.1.11). Catalysed by enolase 1/2/3: Snas_5816.
Phosphoenolpyruvate => Oxaloacetate. Orthophosphate + Oxaloacetate <=> H2O + Phosphoenolpyruvate + CO2 (R00345, EC 4.1.1.31). Catalysed by phosphoenolpyruvate carboxylase: Snas_5805.
Oxaloacetate => (S)-Malate. (S)-Malate + NAD+ <=> Oxaloacetate + NADH + H+ (R00342, EC 1.1.1.37). Catalysed by malate dehydrogenase: Snas_0615.
Acetate <=> Acetyl phosphate. ATP + Acetate <=> ADP + Acetyl phosphate (R00315, EC 2.7.2.1). Catalysed by acetate kinase: Snas_3236.
Acetate <=> Acetyl-CoA. ATP + Acetate + CoA <=> AMP + Diphosphate + Acetyl-CoA (R00235, EC 6.2.1.1). Catalysed by acetyl-CoA synthetase: Snas_2842, Snas_3465, Snas_0873.
(2R)-O-Phospho-3-sulfolactate => (2R)-3-Sulfolactate. (2R)-O-Phospho-3-sulfolactate + H2O <=> (2R)-3-Sulfolactate + Orthophosphate (R05789, EC 3.1.3.71). Catalysed by 2-phosphosulfolactate phosphatase: Snas_6128.
(2R)-3-Sulfolactate => 3-Sulfopyruvate. (2R)-3-Sulfolactate + NAD+ <=> 3-Sulfopyruvate + NADH + H+ (R07136, EC 1.1.1.37). Catalysed by malate dehydrogenase: Snas_0615.
D-Fructose 6-phosphate => D-Fructose 1,6-bisphosphate. ATP + D-Fructose 6-phosphate <=> ADP + D-Fructose 1,6-bisphosphate (R00756, EC 2.7.1.11). Catalysed by ATP-dependent phosphofructokinase / diphosphate-dependent phosphofructokinase: Snas_5050.
L-Serine => 5,10-Methylenetetrahydromethanopterin. L-Serine + 5,6,7,8-Tetrahydromethanopterin <=> 5,10-Methylenetetrahydromethanopterin + Glycine + H2O (R09099, EC 2.1.2.1). Catalysed by glycine hydroxymethyltransferase: Snas_0231.
2-Phospho-D-glycerate <=> 3-Phospho-D-glycerate (R01518, EC 5.4.2.11). Catalysed by 2,3-bisphosphoglycerate-dependent phosphoglycerate mutase: Snas_0573.
